Organism: Jatropha curcas

Inferred computationally, by protein orthology, from the curated rice pathway; names of forms and residue numbers follow that pathway's proteins.

Steps in order:

1. Arginine decarboxylase
Inputs: L-Arg
Outputs: CO2 + AGM
Location: cytosol
Enzyme or catalyst: JcCB0456051.10, arginine decarboxylase activity (EC 4.1.1.19)
Where:
  L-Arg = L-argininium(1+)
  AGM = agmatinium(2+)
Followed by: step 2

2. Agmatine deiminase
Inputs: AGM + H2O
Outputs: NH3 + N-Carbamoylputrescine
Location: cytosol
Enzyme or catalyst: JcCB0176391.10, agmatine deiminase activity (EC 3.5.3.12)
Followed by: step 3

3. N-carbamoylputrescine amidase
Inputs: N-Carbamoylputrescine + H2O
Outputs: Putrescine + CO2 + NH3
Location: cytosol
Enzyme or catalyst: JcCB0225841.10, N-carbamoylputrescine amidase activity (EC 3.5.1.53)
Where:
  Putrescine = 1,4-butanediammonium
Leads on, in another pathway, to: Spermidine synthase

Genes (3): JcCB0176391.10, JcCB0225841.10, JcCB0456051.10

Name of the pathway: Putrescine biosynthesis II
Plant Reactome R-JCU-1119304; GO: obsolete putrescine biosynthetic process from arginine (GO:0033388)

Parent pathway: Amine and polyamine biosynthesis